CDP-diacylglycerol biosynthesis in Culicoidibacter larvae

Class: Phospholipid metabolism. Proteins placed by automatic annotation (unreviewed entries).

Sub-pathway: CDP-diacylglycerol from sn-glycerol 3-phosphate
Step 3 of 3: phosphatidate cytidylyltransferase (EC 2.7.7.41). Genes: FEZ08_02525 (A0A5R8QET8)
  a 1,2-diacyl-sn-glycero-3-phosphate + CTP + H(+) = a CDP-1,2-diacyl-sn-glycerol + diphosphate [RHEA:16229]
